EMBL GEMs Streptomyces griseochromogenes ATCC 14511: Methionine Metabolism
Organism: Streptomyces griseochromogenes ATCC 14511
20 reactions and 17 genes.
The model file names no subsystems; reactions are grouped by the subsystem or pathway that their identifiers have in BiGG, VMH, KEGG or MetaCyc, so a group may be only a fragment of its pathway.

reaction | equation | compartment | EC | gene rule | PMID
HSERTA: Homoserine O trans acetylase | Acetyl-CoA + L-Homoserine ⇌ CoA + O Acetyl L homoserine | cytosol | 2.3.1.31 | WP_067306509.1 | -
AHSERL2: O acetylhomoserine  thiol  lyase | Hydrogen sulfide + O Acetyl L homoserine → Acetate + H+ + L-Homocysteine | cytosol | 2.5.1.49 | WP_067316637.1 | -
AHCi: Adenosylhomocysteinase | S-Adenosyl-L-homocysteine + H2O ⇌ Adenosine + L-Homocysteine | cytosol | 3.3.1.1 | WP_067315171.1 | -
CYSTS: Cystathionine beta synthase | L-Homocysteine + L-Serine → L-Cystathionine + H2O | cytosol | 4.2.1.22 | WP_067315276.1 | -
CYSTGL: Cystathionine g lyase | L-Cystathionine + H2O → 2-Oxobutanoate + L-Cysteine + Ammonium | cytosol | 4.4.1.1 | WP_067311504.1 or WP_067316637.1 | -
METB1: Metb1 | L-Cysteine + O Acetyl L homoserine → Acetate + L-Cystathionine + H+ | cytosol | 2.5.1.48 | WP_067316637.1 | -
CYSTL: Cystathionine b-lyase | L-Cystathionine + H2O → L-Homocysteine + Ammonium + Pyruvate | cytosol | 4.4.1.8 | WP_067305346.1 or WP_067311504.1 | -
HCYSMT: Homocysteine S-methyltransferase | S-Adenosyl-L-methionine + L-Homocysteine → S-Adenosyl-L-homocysteine + H+ + L-Methionine | cytosol | 2.1.1.10 | WP_067299686.1 or WP_067302769.1 | -
CYTOM: Cytosine 5 methyltransferase | S-Adenosyl-L-methionine + Cytosine ⇌ S-Adenosyl-L-homocysteine + H+ + 5-Methylcytosine | cytosol | 2.1.1.37 | - | -
METAT: Methionine adenosyltransferase | ATP + H2O + L-Methionine → S-Adenosyl-L-methionine + Phosphate + Diphosphate | cytosol | 2.5.1.6 | WP_067312377.1 | -
METGL: Methionine g lyase | H2O + L-Methionine → 2-Oxobutanoate + Ammonium + Methanethiol | cytosol | 4.4.1.11 | WP_067311504.1 or WP_067316637.1 | -
METOX1s: Methionine oxidation (spontaneous) | Hydrogen peroxide + L-Methionine → H2O + L-Methionine Sulfoxide | cytosol | - | none (spontaneous) | -
METSOXR1: L-methionine-S-oxide reductase | L-Methionine Sulfoxide + Reduced thioredoxin → H2O + L-Methionine + Oxidized thioredoxin | cytosol | 1.8.4.14 | WP_067308625.1 or (WP_067299716.1 and WP_067300050.1) or (WP_067300050.1 and WP_067300909.1) or (WP_067300050.1 and WP_067304762.1) or (WP_067300050.1 and WP_067316694.1) | -
METOX2s: Methionine oxidation 2 (spontaneous) | Hydrogen peroxide + L-Methionine → H2O + L-methionine-R-sulfoxide | cytosol | - | none (spontaneous) | -
METSOXR2: L-methionine-R-sulfoxide reductase | L-methionine-R-sulfoxide + Reduced thioredoxin → H2O + L-Methionine + Oxidized thioredoxin | cytosol | 1.8.4.14 | WP_067302549.1 | -
METS: Methionine synthase | 5-Methyltetrahydrofolate + L-Homocysteine → H+ + L-Methionine + 5,6,7,8-Tetrahydrofolate | cytosol | 2.1.1.13 | WP_067312743.1 | -
SHSL1: O-succinylhomoserine lyase (L-cysteine) | L-Cysteine + O-Succinyl-L-homoserine → L-Cystathionine + H+ + Succinate | cytosol | 2.5.1.48 | WP_067316637.1 | -
HSST: Homoserine O-succinyltransferase | L-Homoserine + Succinyl-CoA → CoA + O-Succinyl-L-homoserine | cytosol | 2.3.1.46 | - | -
SHSL2r: O-succinylhomoserine lyase (H2S) | Hydrogen sulfide + O-Succinyl-L-homoserine → H+ + L-Homocysteine + Succinate | cytosol | 2.5.1.48 | WP_067316637.1 | -
SHSL4r: O succinylhomoserine lyase  elimination   reversible | H2O + O-Succinyl-L-homoserine → 2-Oxobutanoate + H+ + Ammonium + Succinate | cytosol | 4.2.99.9 | WP_067316637.1 | -

Genes: WP_067315171.1, WP_067316637.1, WP_067311504.1, WP_067305346.1, WP_067315276.1, WP_067299686.1, WP_067302769.1, WP_067306509.1, WP_067312377.1, WP_067312743.1, WP_067308625.1, WP_067299716.1, WP_067300050.1, WP_067300909.1, WP_067304762.1, WP_067316694.1, WP_067302549.1